# Lipopolysaccharide biosynthesis - Aromatoleum bremense
KEGG pathway abre00540
Organism: Aromatoleum bremense (Prokaryotes > Bacteria > Betaproteobacteria > Aromatoleum)
The steps and any description are KEGG's general ones. This genome's genes are matched to them by orthology.
Class: Metabolism > Glycan biosynthesis and metabolism

Lipopolysaccharide (LPS) is the major component of the outer membrane of Gram-negative bacteria consisting of three domains: a hydrophobic anchor called lipid A, a non-repeating core oligosaccharide (OS) and a repetitive glycan polymer called O-antigen or O-polysaccharide (O-PS). The enzymes for the biosynthesis of lipid A are well conserved among Gram-negative bacterial species. The core OS connecting lipid A with O-antigen is divided into inner and outer parts. Five core types, K-12 and R1-R4, are identified in Escherichia coli, with the common inner part composed of Kdo (ketodeoxyoctulosonic acid) and Hep (heptose) residues and the outer part made of various sugar residues. O-antigen is the most variable part used for serotyping of pathogenic Escherichia coli, where about 170 types are known. All three domains are involved in toxicity, pathogenicity, antimicrobial resistance and other activities.

KDO2-lipid A biosynthesis, Raetz pathway, LpxL-LpxM type (module M00060, partly present)
(1) UDP-N-acetyl-alpha-D-glucosamine => UDP-3-O-(3-hydroxytetradecanoyl)-N-acetylglucosamine. (3R)-3-Hydroxytetradecanoyl-[acyl-carrier protein] + UDP-N-acetyl-alpha-D-glucosamine <=> Acyl-carrier protein + UDP-3-O-(3-hydroxytetradecanoyl)-N-acetylglucosamine (R04567, EC 2.3.1.129). Catalysed by UDP-N-acetylglucosamine acyltransferase: ipxA (pbN1_36030).
(2) UDP-3-O-(3-hydroxytetradecanoyl)-N-acetylglucosamine => UDP-3-O-(3-hydroxytetradecanoyl)-D-glucosamine. UDP-3-O-(3-hydroxytetradecanoyl)-N-acetylglucosamine + H2O <=> UDP-3-O-(3-hydroxytetradecanoyl)-D-glucosamine + Acetate (R04587, EC 3.5.1.108). Catalysed by UDP-3-O-[3-hydroxymyristoyl] N-acetylglucosamine deacetylase: lpxC (pbN1_27060).
(3) UDP-3-O-(3-hydroxytetradecanoyl)-D-glucosamine => UDP-2,3-bis(3-hydroxytetradecanoyl)glucosamine. UDP-3-O-(3-hydroxytetradecanoyl)-D-glucosamine + (3R)-3-Hydroxytetradecanoyl-[acyl-carrier protein] <=> UDP-2,3-bis(3-hydroxytetradecanoyl)glucosamine + Acyl-carrier protein (R04550, EC 2.3.1.191). Catalysed by UDP-3-O-[3-hydroxymyristoyl] glucosamine N-acyltransferase: lpxD (pbN1_36010).
(4) UDP-2,3-bis(3-hydroxytetradecanoyl)glucosamine => Lipid X. UDP-2,3-bis(3-hydroxytetradecanoyl)glucosamine + H2O <=> UMP + Lipid X (R04549, EC 3.6.1.54). Catalysed by UDP-2,3-diacylglucosamine hydrolase: lpxH (pbN1_07060).
(5) UDP-2,3-bis(3-hydroxytetradecanoyl)glucosamine + Lipid X => Lipid A disaccharide. UDP-2,3-bis(3-hydroxytetradecanoyl)glucosamine + Lipid X <=> UDP + Lipid A disaccharide (R04606, EC 2.4.1.182). Catalysed by lipid-A-disaccharide synthase: lpxB (pbN1_36040).
(6) Lipid A disaccharide => 2,3,2'3'-Tetrakis(3-hydroxytetradecanoyl)-D-glucosaminyl-1,6-beta-D-glucosamine 1,4'-bisphosphate. ATP + Lipid A disaccharide <=> ADP + 2,3,2'3'-Tetrakis(3-hydroxytetradecanoyl)-D-glucosaminyl-1,6-beta-D-glucosamine 1,4'-bisphosphate (R04657, EC 2.7.1.130). Catalysed by tetraacyldisaccharide 4'-kinase: lpxK (pbN1_05330).
(7) 2,3,2'3'-Tetrakis(3-hydroxytetradecanoyl)-D-glucosaminyl-1,6-beta-D-glucosamine 1,4'-bisphosphate => 3-Deoxy-D-manno-octulosonyl-lipid IV(A). 2,3,2'3'-Tetrakis(3-hydroxytetradecanoyl)-D-glucosaminyl-1,6-beta-D-glucosamine 1,4'-bisphosphate + CMP-3-deoxy-D-manno-octulosonate <=> 3-Deoxy-D-manno-octulosonyl-lipid IV(A) + CMP (R04658, EC 2.4.99.12). Catalysed by 3-deoxy-D-manno-octulosonic-acid transferase: waaA (pbN1_26170).
(8) 3-Deoxy-D-manno-octulosonyl-lipid IV(A) => KDO2-lipid IVA. 3-Deoxy-D-manno-octulosonyl-lipid IV(A) + CMP-3-deoxy-D-manno-octulosonate <=> KDO2-lipid IVA + CMP (R05074, EC 2.4.99.13). Catalysed by 3-deoxy-D-manno-octulosonic-acid transferase: waaA.
(9) KDO2-lipid IVA => Lauroyl-KDO2-lipid IV(A). Dodecanoyl-[acyl-carrier protein] + KDO2-lipid IVA <=> Lauroyl-KDO2-lipid IV(A) + Acyl-carrier protein (R05146, EC 2.3.1.241). Catalysed by Kdo2-lipid IVA lauroyltransferase/acyltransferase: pbN1_24170, htrB (pbN1_24180).
(10) Lauroyl-KDO2-lipid IV(A) => KDO2-lipid A. Reaction R05075. No gene is listed for this step.

Further reactions
Lipid IVB => Deacyl-lipid IVB. Lipid IVB + H2O <=> Deacyl-lipid IVB + (R)-3-Hydroxymyristic acid (R12198, EC 3.1.1.-). Catalysed by lipid A 3-O-deacylase: pbN1_34270.
2,3,2'3'-Tetrakis(3-hydroxytetradecanoyl)-D-glucosaminyl-1,6-beta-D-glucosamine 1,4'-bisphosphate => Deacyl-lipid IVA. 2,3,2'3'-Tetrakis(3-hydroxytetradecanoyl)-D-glucosaminyl-1,6-beta-D-glucosamine 1,4'-bisphosphate + H2O <=> Deacyl-lipid IVA + (R)-3-Hydroxymyristic acid (R12199, EC 3.1.1.-). Catalysed by lipid A 3-O-deacylase: pbN1_34270.
Octadecanoyl-[acyl-carrier protein] + H. pylori KDO2-lipid IVA <=> Stearoyl-KDO2-lipid IVA + Acyl-carrier protein (R12193, EC 2.3.1.-). Catalysed by Kdo2-lipid IVA lauroyltransferase/acyltransferase: pbN1_24170, htrB.
3-Deoxy-D-manno-octulosonyl-lipid IV(A) + CMP-3-deoxy-D-manno-octulosonate <=> Di[3-deoxy-D-manno-octulosonyl]-lipid IV(A) + CMP (R06285, EC 2.4.99.13). Catalysed by 3-deoxy-D-manno-octulosonic-acid transferase: waaA.

Other genes on the map
waaC (pbN1_24500): Lipopolysaccharide heptosyltransferase I [K02841; EC 2.4.99.23]
waaF (pbN1_24510): ADP-heptose-LPS heptosyltransferase II [K02843; EC 2.4.99.24]
waaP (pbN1_24480): Lipopolysaccharide core heptose(I) kinase [K02848; EC 2.7.1.235]
waaG (pbN1_24490): Lipopolysaccharide core biosynthesis protein [K02844; EC 2.4.1.-]
